Heme A biosynthesis in Agrobacterium oryzihabitans

Class: Porphyrin-containing compound metabolism. Proteins placed by automatic annotation (unreviewed entries).

Sub-pathway: heme A from heme O
Step 1 of 1: heme a synthase (EC 1.17.99.9). Genes: ctaA (G3A56_04665, A0A7L5BF93)
  Fe(II)-heme o + 2 A + H2O = Fe(II)-heme a + 2 AH2 [RHEA:63388]
